Glycolysis / Gluconeogenesis - Terrilactibacillus sp. S3-3
KEGG pathway tei00010
Organism: Terrilactibacillus sp. S3-3 (Prokaryotes > Bacteria > Bacilli > Terrilactibacillus)
Genes are placed on KEGG's reference pathway by orthology. The organism may not use every step.
Only part of this genome's gene assignments is listed here.
Class: Metabolism > Carbohydrate metabolism

## Reactions
* Glycerone phosphate <=> D-Glyceraldehyde 3-phosphate. D-Glyceraldehyde 3-phosphate <=> Glycerone phosphate (R01015, EC 5.3.1.1). Catalysed by triosephosphate isomerase (TIM): tpiA (QS257_16470).
* 3-Phospho-D-glyceroyl phosphate <=> 3-Phospho-D-glycerate. ATP + 3-Phospho-D-glycerate <=> ADP + 3-Phospho-D-glyceroyl phosphate (R01512, EC 2.7.2.3). Catalysed by phosphoglycerate kinase: QS257_16475.
* 3-Phospho-D-glycerate <=> 2-Phospho-D-glycerate. 2-Phospho-D-glycerate <=> 3-Phospho-D-glycerate (R01518, EC 5.4.2.11). Catalysed by 2,3-bisphosphoglycerate-dependent phosphoglycerate mutase: gpmA (QS257_09950).
* D-Fructose 1,6-bisphosphate => D-Fructose 6-phosphate. D-Fructose 1,6-bisphosphate + H2O <=> D-Fructose 6-phosphate + Orthophosphate (R00762, EC 3.1.3.11). Catalysed by fructose-1,6-bisphosphatase II: glpX (QS257_19235).
* Pyruvate + Thiamin diphosphate => 2-(alpha-Hydroxyethyl)thiamine diphosphate. Pyruvate + Thiamin diphosphate <=> 2-(alpha-Hydroxyethyl)thiamine diphosphate + CO2 (R00014, EC 1.2.4.1). Catalysed by pyruvate dehydrogenase E1 component subunit alpha: pdhA (QS257_14360).
* 2-(alpha-Hydroxyethyl)thiamine diphosphate + Enzyme N6-(lipoyl)lysine <=> [Dihydrolipoyllysine-residue acetyltransferase] S-acetyldihydrolipoyllysine + Thiamin diphosphate (R03270, EC 1.2.4.1). Catalysed by pyruvate dehydrogenase E1 component subunit alpha: pdhA.
* Acetate => Acetyl-CoA. ATP + Acetate + CoA <=> AMP + Diphosphate + Acetyl-CoA (R00235, EC 6.2.1.1). Catalysed by acetyl-CoA synthetase: QS257_19960.
* Acetaldehyde <=> Acetate. Acetaldehyde + NAD+ + H2O <=> Acetate + NADH + H+ (R00710, EC 1.2.1.3). Catalysed by aldehyde dehydrogenase (NAD+): QS257_04110.
* (S)-Lactate <=> Pyruvate. (S)-Lactate + NAD+ <=> Pyruvate + NADH + H+ (R00703, EC 1.1.1.27). Catalysed by L-lactate dehydrogenase: QS257_04210.
* Ethanol <=> Acetaldehyde. Ethanol + NADP+ <=> Acetaldehyde + NADPH + H+ (R00746, EC 1.1.1.2). Catalysed by alcohol dehydrogenase (NADP+): QS257_04045.
* Ethanol <=> Acetaldehyde. Ethanol + NAD+ <=> Acetaldehyde + NADH + H+ (R00754, EC 1.1.1.1). Catalysed by S-(hydroxymethyl)glutathione dehydrogenase / alcohol dehydrogenase: QS257_10850.
